FMN biosynthesis in Eikenella longinqua

Class: Cofactor biosynthesis. Proteins placed by automatic annotation (unreviewed entries).

Sub-pathway: FMN from riboflavin (ATP route)
Step 1 of 1: riboflavin kinase (EC 2.7.1.26); FAD synthase (EC 2.7.7.2). Genes: A7P95_04750 (A0A1A9RY56)
  riboflavin + ATP = FMN + ADP + H(+) [RHEA:14357]
  FMN + ATP + H(+) = FAD + diphosphate [RHEA:17237]
